Organism: Aegilops tauschii
Source: MapMan bin assignment (PLAZA 5.0)

Genes assigned to this bin (1):
- AET0Gv20153000

MapMan bin: Phytohormone action > gibberellin > biosynthesis > ent-kaurene oxidase
Identifier: 11.6.1.3
Parent bin: Phytohormone action > gibberellin > biosynthesis
